Lipoprotein biosynthesis (diacylglyceryl transfer) in Pseudaquabacterium pictum

Class: Protein modification. Proteins placed by automatic annotation (unreviewed entries).

Member: phosphatidylglycerol--prolipoprotein diacylglyceryl transferase (EC 2.5.1.145). Genes: umpA (AQPW35_23690, A0A480AWW8)
  L-cysteinyl-[prolipoprotein] + a 1,2-diacyl-sn-glycero-3-phospho-(1'-sn-glycerol) = an S-1,2-diacyl-sn-glyceryl-L-cysteinyl-[prolipoprotein] + sn-glycerol 1-phosphate + H(+) [RHEA:56712]
